# Fatty acid degradation - Candidatus Planktophila limnetica
KEGG pathway plim00071
Organism: Candidatus Planktophila limnetica (Prokaryotes > Bacteria > Actinomycetota > Planktophila)
Projected from a reference pathway through KEGG orthologs, so not all of it need apply to this organism.
Class: Metabolism > Lipid metabolism

Reactions
  3-Oxopalmitoyl-CoA <=> Tetradecanoyl-CoA + Acetyl-CoA. Tetradecanoyl-CoA + Acetyl-CoA <=> CoA + 3-Oxopalmitoyl-CoA (R03991, EC 2.3.1.16). Catalysed by acetyl-CoA acyltransferase: PHILAsVB114_02780.
  3-Oxotetradecanoyl-CoA <=> Lauroyl-CoA + Acetyl-CoA. Lauroyl-CoA + Acetyl-CoA <=> CoA + 3-Oxotetradecanoyl-CoA (R03858, EC 2.3.1.16). Catalysed by acetyl-CoA acyltransferase: PHILAsVB114_02780.
  3-Oxododecanoyl-CoA <=> Decanoyl-CoA + Acetyl-CoA. Decanoyl-CoA + Acetyl-CoA <=> CoA + 3-Oxododecanoyl-CoA (R04742, EC 2.3.1.16). Catalysed by acetyl-CoA acyltransferase: PHILAsVB114_02780.
  3-Oxodecanoyl-CoA <=> Octanoyl-CoA + Acetyl-CoA. Octanoyl-CoA + Acetyl-CoA <=> CoA + 3-Oxodecanoyl-CoA (R03778, EC 2.3.1.16). Catalysed by acetyl-CoA acyltransferase: PHILAsVB114_02780.
  3-Oxooctanoyl-CoA <=> Hexanoyl-CoA + Acetyl-CoA. Hexanoyl-CoA + Acetyl-CoA <=> CoA + 3-Oxooctanoyl-CoA (R04747, EC 2.3.1.16). Catalysed by acetyl-CoA acyltransferase: PHILAsVB114_02780.
  3-Oxohexanoyl-CoA <=> Butanoyl-CoA + Acetyl-CoA. Acetyl-CoA + Butanoyl-CoA <=> CoA + 3-Oxohexanoyl-CoA (R01177, EC 2.3.1.16). Catalysed by acetyl-CoA acyltransferase: PHILAsVB114_02780.
  Acetoacetyl-CoA <=> Acetyl-CoA. 2 Acetyl-CoA <=> CoA + Acetoacetyl-CoA (R00238, EC 2.3.1.16). Catalysed by acetyl-CoA acyltransferase: PHILAsVB114_02780.
  Hexadecanoic acid <=> Palmitoyl-CoA. ATP + Hexadecanoic acid + CoA <=> AMP + Palmitoyl-CoA + Diphosphate (R01280, EC 6.2.1.3). Catalysed by long-chain-fatty-acid---CoA ligase: PHILAsVB114_02835.
  Aldehyde <=> Fatty acid. Aldehyde + NAD+ + H2O <=> Fatty acid + NADH + H+ (R00631, EC 1.2.1.3). Catalysed by aldehyde dehydrogenase (NAD+): PHILAsVB114_01615.

Modules complete in this genome
  beta-Oxidation, acyl-CoA synthesis (M00086)
